L-proline degradation into L-glutamate in Actinocatenispora sera

Class: Amino-acid degradation. Proteins placed by automatic annotation (unreviewed entries).

Sub-pathway: L-glutamate from L-proline
Step 1 of 2: proline dehydrogenase (EC 1.5.5.2). Genes: putA_1 (Asera_05690, A0A810KW00)
  L-proline + a quinone = (S)-1-pyrroline-5-carboxylate + a quinol + H(+) [RHEA:23784]
Step 2 of 2: L-glutamate gamma-semialdehyde dehydrogenase (EC 1.2.1.88). Genes: putA_2 (Asera_64600, A0A810LCR8)
  L-glutamate 5-semialdehyde + NAD(+) + H2O = L-glutamate + NADH + 2 H(+) [RHEA:30235]
